# Other types of O-glycan biosynthesis - Enhydra lutris kenyoni (northern sea otter)
KEGG pathway elk00514
Organism: Enhydra lutris kenyoni (northern sea otter) (Eukaryotes > Animals > Mammals > Carnivora)
Derived from the reference map by orthology, which does not show that the pathway is active here.
Class: Metabolism > Glycan biosynthesis and metabolism

O-linked glycosylation is the attachment of monosaccharides to the hydroxyl groups of amino acids, mostly serine and threonine, and is found in eukaryotes, archaea and bacteria. O-glycans exhibit diverse types of modifications where the innermost monosaccharide is N-acetylgalactosamine (map00512), mannose in mammals (map00515), and others (this map) including N-acetylglucosamine, fucose, glucose, galactose, mannose in yeast and arabinose in plants.

## Reactions
UDP-alpha-D-galactose + Procollagen 5-hydroxy-L-lysine <=> UDP + 5-(D-Galactosyloxy)-L-lysine-procollagen (R03380, EC 2.4.1.50). Catalysed by collagen beta-1,O-galactosyltransferase: 111143947, 111150864; lysyl hydroxylase/galactosyltransferase/glucosyltransferase: 111146121.
UDP-glucose + 5-(D-Galactosyloxy)-L-lysine-procollagen <=> UDP + 1,2-D-Glucosyl-5-D-(galactosyloxy)-L-lysine-procollagen (R04491, EC 2.4.1.66). Catalysed by lysyl hydroxylase/galactosyltransferase/glucosyltransferase: 111146121.
UDP-N-acetyl-D-galactosamine + [Protein]-L-serine <=> UDP + Tn antigen (R05907, EC 2.4.1.41). Catalysed by polypeptide N-acetylgalactosaminyltransferase: 111139782, 111140912, 111142069, 111142596, 111145595, 111145652, 111145937, 111146240, 111148599, 111153324, 111154055, 111154121, 111154392, 111154436, 111154996, 111157037, 111157228, 111157801, 111159475, 111159699, 111160476, 111160477.
UDP-D-galactose + Tn antigen <=> UDP + Thomsen-Friedenreich antigen (R05908, EC 2.4.1.122). Catalysed by glycoprotein-N-acetylgalactosamine 3-beta-galactosyltransferase: 111147376.
Dolichyl phosphate D-mannose + [Protein]-L-serine <=> Dolichyl phosphate + G13027 (R07620, EC 2.4.1.109). Catalysed by dolichyl-phosphate-mannose-protein mannosyltransferase: 111145571, 111148473.
UDP-D-xylose + G13051 <=> UDP + G03532 (R09290, EC 2.4.2.42). Catalysed by UDP-D-xylose:beta-D-glucoside alpha-1,3-D-xylosyltransferase: 111144342, 111157986.
GDP-L-fucose + [Protein]-L-serine <=> GDP + G13052 (R09295, EC 2.4.1.221). Catalysed by peptide-O-fucosyltransferase: 111141450, 111155771.
UDP-N-acetyl-D-glucosamine + G13052 <=> UDP + G13053 (R09296, EC 2.4.1.222). Catalysed by fringe: 111146201, 111157518, 111160292.
CMP-N-acetylneuraminate + G13054 <=> CMP + G05914 (R09297, EC 2.4.3.6). Catalysed by N-acetyllactosaminide alpha-2,3-sialyltransferase (sialyltransferase 6): 111142879.
CMP-N-acetylneuraminate + G13054 <=> CMP + G10982 (R09298, EC 2.4.3.1). Catalysed by beta-galactoside alpha-2,6-sialyltransferase (sialyltransferase 1): 111148556; beta-galactoside alpha-2,6-sialyltransferase (sialyltransferase 2): 111155957.
UDP-D-galactose + G13053 <=> UDP + G13054 (R09299, EC 2.4.1.-). Catalysed by beta-1,4-galactosyltransferase 1: 111146253; beta-1,4-galactosyltransferase 2: 111143515; beta-1,4-galactosyltransferase 3: 111138937.
UDP-N-acetyl-D-glucosamine + [Protein]-L-serine <=> UDP + G12573 (R09304, EC 2.4.1.255). Catalysed by protein O-GlcNAc transferase: 111161042; EGF domain-specific O-GlcNAc transferase: 111143973.
UDP-D-glucose + [Protein]-L-serine <=> UDP + G13051 (R09315, EC 2.4.1.376). Catalysed by EGF-domain serine glucosyl/xylosyltransferase: 111147444.
UDP-D-glucose + G13052 <=> UDP + G10981 (R09316, EC 2.4.1.-). Catalysed by UDP-glucose:O-linked fucose beta-1,3-glucosyltransferase: 111158531.
UDP-D-xylose + G03532 <=> UDP + G10913 (R12637, EC 2.4.2.62). Catalysed by xylosyl alpha-1,3-xylosyltransferase: 111155075.

## Other genes on the map
POFUT3 (111144556): alpha-(1,3)-fucosyltransferase 10 [K09669; EC 2.4.1.221]
POFUT4 (111145225): alpha-(1,3)-fucosyltransferase 11 [K11257; EC 2.4.1.221]
